Organism: Photorhabdus hindustanensis. Proteins placed by automatic annotation (unreviewed entries).

Sub-pathway: AMP from IMP
Step 1 of 2: adenylosuccinate synthase (EC 6.3.4.4). Genes: purA (C6H66_15430, A0A2S8PZ48), purA (C6H66_03550, A0A2S8Q7J9)
  IMP + L-aspartate + GTP = N(6)-(1,2-dicarboxyethyl)-AMP + GDP + phosphate + 2 H(+) [RHEA:15753]
Step 2 of 2: adenylosuccinate lyase (EC 4.3.2.2). Genes: C6H66_05545 (A0A2S8Q623)
  N(6)-(1,2-dicarboxyethyl)-AMP = fumarate + AMP [RHEA:16853]
  (2S)-2-[5-amino-1-(5-phospho-beta-D-ribosyl)imidazole-4-carboxamido]succinate = 5-amino-1-(5-phospho-beta-D-ribosyl)imidazole-4-carboxamide + fumarate [RHEA:23920]

Pathway: AMP biosynthesis via de novo pathway (purine metabolism) in Photorhabdus hindustanensis.
